# Two-component system - Nitrosarchaeum sp. AC2
KEGG pathway nic02020
Organism: Nitrosarchaeum sp. AC2 (Prokaryotes > Archaea > Nitrososphaerota > Nitrosarchaeum)
Projected from a reference pathway through KEGG orthologs, so not all of it need apply to this organism.
Class: Environmental Information Processing > Signal transduction

Genes:
pstS (DSQ20_02595): phosphate ABC transporter substrate-binding protein PstS [K02040]
DSQ20_09405: CoA ester lyase [K01644; EC 4.1.3.34]
DSQ20_00140: P-II family nitrogen regulator [K04751]
DSQ20_10020: P-II family nitrogen regulator [K04751]
DSQ20_08020: P-II family nitrogen regulator [K04751]
DSQ20_08880: P-II family nitrogen regulator [K04751]
glnA (DSQ20_07415): type I glutamate--ammonia ligase [K01915; EC 6.3.1.2]
glnA (DSQ20_10155): type I glutamate--ammonia ligase [K01915; EC 6.3.1.2]
DSQ20_04885: thiolase family protein [K00626; EC 2.3.1.9]
DSQ20_09460: acetyl-CoA acetyltransferase [K00626; EC 2.3.1.9]
DSQ20_04660: response regulator [K03413]
DSQ20_05000: response regulator [K03413]
DSQ20_05045: response regulator [K03413]
DSQ20_06085: response regulator [K03413]
DSQ20_06650: response regulator [K03413]
DSQ20_08110: response regulator [K03413]
DSQ20_09260: response regulator [K03413]
DSQ20_09395: response regulator [K03413]
DSQ20_09000: cytochrome bc complex cytochrome b subunit [K00412]
